Organism: Digitaria exilis
Source: MapMan bin assignment (PLAZA 5.0)

Genes assigned to this bin (2):
- Dexi5A01G0027850
- Dexi5B01G0028030

MapMan bin: Photosynthesis > photophosphorylation > chlororespiration > NADH dehydrogenase-like (NDH) complex > assembly and maintenance > assembly factor (CRR7)
Identifier: 1.1.8.1.6.6
Parent bin: Photosynthesis > photophosphorylation > chlororespiration > NADH dehydrogenase-like (NDH) complex > assembly and maintenance
